MapMan bin: RNA processing > organelle machinery > plastidial mRNA stabilisation > ribonucleoprotein (CP33b)
Species: Carpinus fangiana
Database: MapMan bin assignment (PLAZA 5.0)
Identifier: 16.11.2.4
Parent bin: RNA processing > organelle machinery > plastidial mRNA stabilisation

Genes assigned to this bin (1):
- Cfa012454
